Pathway: Glycerophospholipid metabolism - Natrinema zhouii
KEGG pathway nay00564
Organism: Natrinema zhouii (Prokaryotes > Archaea > Methanobacteriota > Natrinema)
The steps and any description are KEGG's general ones. This genome's genes are matched to them by orthology.
Class: Metabolism > Lipid metabolism

Reactions
Phosphatidylserine => Phosphatidylethanolamine. Phosphatidylserine <=> Phosphatidylethanolamine + CO2 (R02055, EC 4.1.1.65). Catalysed by phosphatidylserine decarboxylase: HYG81_06530.
sn-Glycero-3-phosphocholine => sn-Glycerol 3-phosphate + Choline. sn-Glycero-3-phosphocholine + H2O <=> Choline + sn-Glycerol 3-phosphate (R01030, EC 3.1.4.46). Catalysed by glycerophosphoryl diester phosphodiesterase: HYG81_09195, HYG81_14470, HYG81_21835.
Glycerone phosphate => sn-Glycerol 1-phosphate. sn-Glycerol 1-phosphate + NAD+ <=> Glycerone phosphate + NADH + H+ (R05679, EC 1.1.1.261). Catalysed by glycerol-1-phosphate dehydrogenase [NAD(P)+]: HYG81_08130.
sn-Glycerol 1-phosphate => 3-(O-Geranylgeranyl)-sn-glycerol 1-phosphate. Geranylgeranyl diphosphate + sn-Glycerol 1-phosphate <=> Diphosphate + 3-(O-Geranylgeranyl)-sn-glycerol 1-phosphate (R04158, EC 2.5.1.41). Catalysed by phosphoglycerol geranylgeranyltransferase: HYG81_05975.
3-(O-Geranylgeranyl)-sn-glycerol 1-phosphate => 2,3-Bis-(O-geranylgeranyl)-sn-glycerol 1-phosphate. Geranylgeranyl diphosphate + 3-(O-Geranylgeranyl)-sn-glycerol 1-phosphate <=> Diphosphate + 2,3-Bis-(O-geranylgeranyl)-sn-glycerol 1-phosphate (R04520, EC 2.5.1.42). Catalysed by geranylgeranylglycerol-phosphate geranylgeranyltransferase: HYG81_15940.
2,3-Bis-(O-geranylgeranyl)-sn-glycerol 1-phosphate => CDP-2,3-bis-(O-geranylgeranyl)-sn-glycerol. CTP + 2,3-Bis-(O-geranylgeranyl)-sn-glycerol 1-phosphate <=> Diphosphate + CDP-2,3-bis-(O-geranylgeranyl)-sn-glycerol (R08966, EC 2.7.7.67). Catalysed by CDP-2,3-bis-(O-geranylgeranyl)-sn-glycerol synthase: HYG81_06965.
CDP-2,3-bis-(O-geranylgeranyl)-sn-glycerol => 2,3-Bis-(O-geranylgeranyl)-sn-glycero-1-phospho-L-serine. CDP-2,3-bis-(O-geranylgeranyl)-sn-glycerol + L-Serine <=> CMP + 2,3-Bis-(O-geranylgeranyl)-sn-glycero-1-phospho-L-serine (R10255, EC 2.7.8.38). Catalysed by archaetidylserine synthase: HYG81_16135.
2,3-Bis-(O-geranylgeranyl)-sn-glycerol 1-phosphate => 2,3-Bis-(O-phytanyl)-sn-glycerol 1-phosphate. 2,3-Bis-(O-phytanyl)-sn-glycerol 1-phosphate + 8 NAD+ <=> 2,3-Bis-(O-geranylgeranyl)-sn-glycerol 1-phosphate + 8 NADH + 8 H+ (R10325, EC 1.3.1.101). Catalysed by digeranylgeranylglycerophospholipid reductase: HYG81_07440.
2,3-Bis-(O-geranylgeranyl)-sn-glycerol 1-phosphate => 2,3-Bis-(O-phytanyl)-sn-glycerol 1-phosphate. 2,3-Bis-(O-phytanyl)-sn-glycerol 1-phosphate + 8 NADP+ <=> 2,3-Bis-(O-geranylgeranyl)-sn-glycerol 1-phosphate + 8 NADPH + 8 H+ (R10326, EC 1.3.1.101). Catalysed by digeranylgeranylglycerophospholipid reductase: HYG81_07440.
2,3-Bis-(O-geranylgeranyl)-sn-glycerol 1-phosphate => 2,3-Bis-(O-phytanyl)-sn-glycerol 1-phosphate. 2,3-Bis-(O-phytanyl)-sn-glycerol 1-phosphate + Acceptor <=> 2,3-Bis-(O-geranylgeranyl)-sn-glycerol 1-phosphate + Reduced acceptor (R10331, EC 1.3.7.11). Catalysed by digeranylgeranylglycerophospholipid reductase: HYG81_07440.
Glycerone phosphate => sn-Glycerol 1-phosphate. sn-Glycerol 1-phosphate + NADP+ <=> Glycerone phosphate + NADPH + H+ (R05680, EC 1.1.1.261). Catalysed by glycerol-1-phosphate dehydrogenase [NAD(P)+]: HYG81_08130.
sn-Glycerol 3-phosphate <=> Glycerone phosphate. sn-Glycerol 3-phosphate + FAD <=> Glycerone phosphate + FADH2 (R00848, EC 1.1.5.3). Catalysed by glycerol-3-phosphate dehydrogenase: HYG81_04500, glpA (HYG81_05410); glycerol-3-phosphate dehydrogenase subunit B: glpB (HYG81_05415); glycerol-3-phosphate dehydrogenase subunit C: HYG81_05425.
sn-Glycero-3-phosphoethanolamine => Ethanolamine + sn-Glycerol 3-phosphate. sn-Glycero-3-phosphoethanolamine + H2O <=> Ethanolamine + sn-Glycerol 3-phosphate (R01470, EC 3.1.4.46). Catalysed by glycerophosphoryl diester phosphodiesterase: HYG81_09195, HYG81_14470, HYG81_21835.

Compounds on the reference map, across all species
Acyl-CoA; L-Serine; Acetaldehyde; sn-Glycerol 3-phosphate; Glycerone phosphate; Choline; Phosphatidylcholine; Ethanolamine; CDP-diacylglycerol; CDP-choline; Phosphatidylglycerol; Ethanolamine phosphate; Phosphatidylethanolamine; Phosphatidate; CDP-glycerol; CDP-ethanolamine; Choline phosphate; sn-Glycerol 1-phosphate; 1,2-Diacyl-sn-glycerol; sn-Glycero-3-phosphocholine; 1-Acyl-sn-glycerol 3-phosphate; 1-Phosphatidyl-D-myo-inositol; N-Methylethanolamine phosphate; sn-Glycero-3-phosphoethanolamine; Phosphatidyl-N-methylethanolamine; Acetylcholine; Phosphatidylserine; Acylglycerone phosphate; 1-Acylglycerophosphoinositol; L-Serine-phosphoethanolamine; Phosphatidylglycerophosphate; 2-Acyl-sn-glycerol 3-phosphate; 1-Acyl-sn-glycero-3-phosphocholine; 2-Acyl-sn-glycero-3-phosphocholine; Phosphatidyl-N-dimethylethanolamine; 1-Acyl-sn-glycero-3-phosphoethanolamine; 3-(O-Geranylgeranyl)-sn-glycerol 1-phosphate; 2,3-Bis-(O-geranylgeranyl)-sn-glycerol 1-phosphate; 2-Acyl-sn-glycero-3-phosphoethanolamine; 2-Acyl-sn-glycero-3-phosphoserine; Aminoacyl-phosphatidylglycerol; Cardiolipin; Triethanolamine; Diethanolamine; Phosphodimethylethanolamine; CDP-2,3-bis-(O-geranylgeranyl)-sn-glycerol; 1-Acyl-sn-glycero-3-phosphoserine; 1-Acyl-sn-glycero-3-phosphoglycerol; Monolysocardiolipin; Diacylglycerylhomoserine; Diacylglyceryl-N,N,N-trimethylhomoserine; 2,3-Bis-(O-geranylgeranyl)-sn-glycero-1-phospho-L-serine; 2,3-Bis-(O-phytanyl)-sn-glycerol 1-phosphate; Heptaprenylglyceryl phosphate; Heptaprenylglycerol; Diacetylheptaprenylglycerol

Related pathways
Glycolysis / Gluconeogenesis; Glycine, serine and threonine metabolism; Glycerolipid metabolism; Inositol phosphate metabolism; Pyruvate metabolism
